MapMan bin: Protein modification > targeting peptide maturation > endomembrane system
Species: Ananas comosus
Database: MapMan bin assignment (PLAZA 5.0)
Identifier: 18.11.1
Parent bin: Protein modification > targeting peptide maturation
Child terms with annotated genes: Protein modification > targeting peptide maturation > endomembrane system > SPC endoplasmic signal peptidase complex (9); Protein modification > targeting peptide maturation > endomembrane system > site-1 protease (S1P) (1); Protein modification > targeting peptide maturation > endomembrane system > site-2 protease (S2P) (1); Protein modification > targeting peptide maturation > endomembrane system > signal peptidase (SPP) (5); Protein modification > targeting peptide maturation > endomembrane system > gamma secretase complex (5)

Protein modification > targeting peptide maturation > endomembrane system > SPC endoplasmic signal peptidase complex (9):
Aco009365, Aco016082, Aco017984, Aco020044, Aco022050, Aco023270, Aco026903, Aco029619, LOC109724546

Protein modification > targeting peptide maturation > endomembrane system > site-1 protease (S1P) (1):
- LOC109718363 (subtilisin-like protease SBT6.1)

Protein modification > targeting peptide maturation > endomembrane system > site-2 protease (S2P) (1):
Aco005498

Protein modification > targeting peptide maturation > endomembrane system > signal peptidase (SPP) (5):
LOC109703513, Aco017347, Aco008796, Aco021410, LOC109727307

Protein modification > targeting peptide maturation > endomembrane system > gamma secretase complex (5):
- Aco003311
- LOC109713499 (presenilin-like protein At2g29900)
- Aco013549
- LOC109709289 (presenilin-like protein At1g08700)
- Aco014652
